Organism: Garicola koreensis. Proteins placed by automatic annotation (unreviewed entries).

Member: phenylacetate--CoA ligase (EC 6.2.1.30). Genes: FHX47_001463 (A0A7W5TQH1)
  2-phenylacetate + ATP + CoA = phenylacetyl-CoA + AMP + diphosphate [RHEA:20956]

Pathway: phenylacetate degradation (aromatic compound metabolism) in Garicola koreensis.
